One subsystem of EMBL GEMs Mobilibacterium timonense Marseille P3194, a genome-scale metabolic model of Mobilibacterium timonense Marseille P3194: 6 reactions and 3 genes.
The model file names no subsystems; reactions are grouped by the subsystem or pathway that their identifiers have in BiGG, VMH, KEGG or MetaCyc, so a group may be only a fragment of its pathway.

- ATP + Deamino-NAD+ + L-Glutamine + H2O → AMP + L-Glutamate + H+ + NAD+ + Diphosphate in the cytosol. Nicotinate-mononucleotide adenylyltransferase (EC 6.3.5.1), encoded by WP_077391826.1.
- H2O + NMN → Phosphate + N Ribosylnicotinamide C11H15N2O5 in the cytosol. Nicotinamide ribonucleotide phosphohydrolase (EC 3.1.3.5), encoded by WP_077391323.1.
- Phosphate + N Ribosylnicotinamide C11H15N2O5 ⇌ H+ + Nicotinamide + Alpha-D-Ribose 1-phosphate in the cytosol. Purine nucleoside phosphorylase (EC 2.4.2.1), encoded by WP_077391248.1.
- H+ + Nicotinate + Alpha-D-Ribose 1-phosphate → Phosphate + Nicotinate D-ribonucleoside in the cytosol. Nucleotide phosphatase (EC 2.4.2.1), encoded by WP_077391248.1.
- ATP + Nicotinate D-ribonucleoside → ADP + H+ + Nicotinate D-ribonucleotide in the cytosol. Nicotinate D-ribonucleotide synthase (ATP) (EC 2.7.1.173), no gene assigned.
- H2O + Nicotinate D-ribonucleotide → Phosphate + Nicotinate D-ribonucleoside in the cytosol. 5'-nucleotidase (EC 3.1.3.5), encoded by WP_077391323.1.

Subsystem: NAD Metabolism